Purine nucleoside salvage in Tilletiopsis washingtonensis

Class: Purine metabolism. Proteins placed by automatic annotation (unreviewed entries).

Other members. Genes: FA09DRAFT_338108 (A0A316ZD10)
